Glycolysis / Gluconeogenesis - Granulicella tundricola
KEGG pathway acm00010
Organism: Granulicella tundricola (Prokaryotes > Bacteria > Acidobacteriota > Granulicella)
Derived from the reference map by orthology, which does not show that the pathway is active here.
Class: Metabolism > Carbohydrate metabolism

Glycolysis is the process of converting glucose into pyruvate and generating small amounts of ATP (energy) and NADH (reducing power). It is a central pathway that produces important precursor metabolites: six-carbon compounds of glucose-6P and fructose-6P and three-carbon compounds of glycerone-P, glyceraldehyde-3P, glycerate-3P, phosphoenolpyruvate, and pyruvate. Acetyl-CoA, another important precursor metabolite, is produced by oxidative decarboxylation of pyruvate. When the enzyme genes of this pathway are examined in completely sequenced genomes, the reaction steps of three-carbon compounds from glycerone-P to pyruvate form a conserved core module, which is found in almost all organisms and which sometimes contains operon structures in bacterial genomes. Gluconeogenesis is a synthesis pathway of glucose from noncarbohydrate precursors. It is essentially a reversal of glycolysis with minor variations of alternative paths.

Gluconeogenesis, oxaloacetate => fructose-6P (module M00003, complete in this genome)
1. Oxaloacetate => Phosphoenolpyruvate. GTP + Oxaloacetate <=> GDP + Phosphoenolpyruvate + CO2 (R00431, EC 4.1.1.32). Catalysed by phosphoenolpyruvate carboxykinase (GTP): AciX9_2691. Alternatively: ITP + Oxaloacetate <=> IDP + Phosphoenolpyruvate + CO2 (R00726, EC 4.1.1.32). Catalysed by phosphoenolpyruvate carboxykinase (GTP): AciX9_2691.
2. Phosphoenolpyruvate <=> 2-Phospho-D-glycerate. 2-Phospho-D-glycerate <=> Phosphoenolpyruvate + H2O (R00658, EC 4.2.1.11). Catalysed by enolase 1/2/3: AciX9_1627.
3. 2-Phospho-D-glycerate <=> 3-Phospho-D-glycerate (R01518, EC 5.4.2.12). Catalysed by 2,3-bisphosphoglycerate-independent phosphoglycerate mutase: AciX9_1928.
4. 3-Phospho-D-glycerate <=> 3-Phospho-D-glyceroyl phosphate. Reaction R01512. No gene is listed for this step.
5. 3-Phospho-D-glyceroyl phosphate <=> D-Glyceraldehyde 3-phosphate. D-Glyceraldehyde 3-phosphate + Orthophosphate + NAD+ <=> 3-Phospho-D-glyceroyl phosphate + NADH + H+ (R01061, EC 1.2.1.12). Catalysed by glyceraldehyde 3-phosphate dehydrogenase (phosphorylating): AciX9_2256.
6. D-Glyceraldehyde 3-phosphate <=> Glycerone phosphate (R01015, EC 5.3.1.1). Catalysed by triosephosphate isomerase (TIM): AciX9_2525, AciX9_2260.
7. Glycerone phosphate + D-Glyceraldehyde 3-phosphate <=> D-Fructose 1,6-bisphosphate. D-Fructose 1,6-bisphosphate <=> Glycerone phosphate + D-Glyceraldehyde 3-phosphate (R01068, EC 4.1.2.13). Catalysed by fructose-bisphosphate aldolase, class I: AciX9_2524.
8. D-Fructose 1,6-bisphosphate => D-Fructose 6-phosphate. D-Fructose 1,6-bisphosphate + H2O <=> D-Fructose 6-phosphate + Orthophosphate (R00762, EC 3.1.3.11). Catalysed by fructose-1,6-bisphosphatase I: AciX9_1128.

Pyruvate oxidation, pyruvate => acetyl-CoA (module M00307, complete in this genome)
1. Pyruvate + Thiamin diphosphate => 2-(alpha-Hydroxyethyl)thiamine diphosphate. Pyruvate + Thiamin diphosphate <=> 2-(alpha-Hydroxyethyl)thiamine diphosphate + CO2 (R00014, EC 1.2.4.1, 4.1.1.1). Catalysed by pyruvate dehydrogenase E1 component: AciX9_1349; pyruvate decarboxylase: AciX9_4429.
2. 2-(alpha-Hydroxyethyl)thiamine diphosphate + Enzyme N6-(lipoyl)lysine <=> [Dihydrolipoyllysine-residue acetyltransferase] S-acetyldihydrolipoyllysine + Thiamin diphosphate (R03270, EC 1.2.4.1). Catalysed by pyruvate dehydrogenase E1 component: AciX9_1349.
3. [Dihydrolipoyllysine-residue acetyltransferase] S-acetyldihydrolipoyllysine <=> Acetyl-CoA + Enzyme N6-(dihydrolipoyl)lysine. Acetyl-CoA + Enzyme N6-(dihydrolipoyl)lysine <=> CoA + [Dihydrolipoyllysine-residue acetyltransferase] S-acetyldihydrolipoyllysine (R02569, EC 2.3.1.12). Catalysed by pyruvate dehydrogenase E2 component (dihydrolipoyllysine-residue acetyltransferase): AciX9_0024.
* Alternative to steps 1-3: Pyruvate => Acetyl-CoA. Pyruvate + CoA + NAD+ <=> Acetyl-CoA + CO2 + NADH + H+ (R00209, EC 1.2.1.104). Catalysed by pyruvate dehydrogenase E1 component: AciX9_1349; dihydrolipoyl dehydrogenase: AciX9_0020; pyruvate dehydrogenase E2 component (dihydrolipoyllysine-residue acetyltransferase): AciX9_0024.
4. Enzyme N6-(dihydrolipoyl)lysine <=> Enzyme N6-(lipoyl)lysine. Enzyme N6-(dihydrolipoyl)lysine + NAD+ <=> Enzyme N6-(lipoyl)lysine + NADH + H+ (R07618, EC 1.8.1.4). Catalysed by dihydrolipoyl dehydrogenase: AciX9_0020.

Glycolysis (Embden-Meyerhof pathway), glucose => pyruvate (module M00001, partly present)
1. alpha-D-Glucose => alpha-D-Glucose 6-phosphate. ATP + alpha-D-Glucose <=> ADP + alpha-D-Glucose 6-phosphate (R01786, EC 2.7.1.2). Catalysed by glucokinase: AciX9_0439, AciX9_3496.
2. alpha-D-Glucose 6-phosphate <=> D-Fructose 6-phosphate (R13199, EC 5.3.1.9). Catalysed by glucose-6-phosphate isomerase: AciX9_1676.
3. D-Fructose 6-phosphate => D-Fructose 1,6-bisphosphate. Reaction R00756 or R05805. No gene is listed for this step.
4. D-Fructose 1,6-bisphosphate <=> Glycerone phosphate + D-Glyceraldehyde 3-phosphate. Reaction R01068 (AciX9_2524), as in step 7 of module M00003.
5. Glycerone phosphate <=> D-Glyceraldehyde 3-phosphate. Reaction R01015 (AciX9_2525, AciX9_2260), as in step 6 of module M00003.
6. D-Glyceraldehyde 3-phosphate <=> 3-Phospho-D-glyceroyl phosphate. Reaction R01061 (AciX9_2256), as in step 5 of module M00003.
7. 3-Phospho-D-glyceroyl phosphate <=> 3-Phospho-D-glycerate. Reaction R01512. No gene is listed for this step.
8. 3-Phospho-D-glycerate <=> 2-Phospho-D-glycerate. Reaction R01518 (AciX9_1928), as in step 3 of module M00003.
9. 2-Phospho-D-glycerate <=> Phosphoenolpyruvate. Reaction R00658 (AciX9_1627), as in step 2 of module M00003.
10. Phosphoenolpyruvate => Pyruvate. ATP + Pyruvate <=> ADP + Phosphoenolpyruvate (R00200, EC 2.7.1.40). Catalysed by pyruvate kinase: AciX9_2792.

Further reactions
* alpha-D-Glucose <=> beta-D-Glucose (R01602, EC 5.1.3.3). Catalysed by aldose 1-epimerase: AciX9_3224, AciX9_3364, AciX9_1421.
* beta-D-Glucose => beta-D-Glucose 6-phosphate. ATP + beta-D-Glucose <=> ADP + beta-D-Glucose 6-phosphate (R01600, EC 2.7.1.2). Catalysed by glucokinase: AciX9_0439, AciX9_3496.
* alpha-D-Glucose 6-phosphate <=> beta-D-Glucose 6-phosphate (R02739, EC 5.1.3.15, 5.3.1.9). Catalysed by glucose-6-phosphate 1-epimerase: AciX9_3712; glucose-6-phosphate isomerase: AciX9_1676.
* alpha-D-Glucose 6-phosphate <=> beta-D-Fructose 6-phosphate (R02740, EC 5.3.1.9). Catalysed by glucose-6-phosphate isomerase: AciX9_1676.
* Acetate => Acetyl-CoA. ATP + Acetate + CoA <=> AMP + Diphosphate + Acetyl-CoA (R00235, EC 6.2.1.1). Catalysed by acetyl-CoA synthetase: AciX9_2742.
* 2-(alpha-Hydroxyethyl)thiamine diphosphate => Acetaldehyde. Acetaldehyde + Thiamin diphosphate <=> 2-(alpha-Hydroxyethyl)thiamine diphosphate (R00755, EC 4.1.1.1). Catalysed by pyruvate decarboxylase: AciX9_4429.
* Acetaldehyde <=> Acetate. Acetaldehyde + NADP+ + H2O <=> Acetate + NADPH + H+ (R00711, EC 1.2.1.-). Catalysed by aldehyde dehydrogenase: AciX9_2779.
* Ethanol <=> Acetaldehyde. Ethanol + NADP+ <=> Acetaldehyde + NADPH + H+ (R00746, EC 1.1.1.2). Catalysed by alcohol dehydrogenase (NADP+): AciX9_0115; alcohol/geraniol dehydrogenase (NADP+): AciX9_1430; alcohol dehydrogenase (NADP+): AciX9_3643, AciX9_3045.
* Ethanol <=> Acetaldehyde. Ethanol + NAD+ <=> Acetaldehyde + NADH + H+ (R00754, EC 1.1.1.1). Catalysed by alcohol dehydrogenase: AciX9_3151; alcohol dehydrogenase, propanol-preferring: AciX9_2541, AciX9_4423.
* D-Glucose 1-phosphate => alpha-D-Glucose. D-Glucose 1-phosphate + H2O <=> alpha-D-Glucose + Orthophosphate (R00947, EC 3.1.3.10). Catalysed by glucose-1-phosphatase: AciX9_0436.
* D-Glucose 1-phosphate <=> alpha-D-Glucose 6-phosphate (R00959, EC 5.4.2.2). Catalysed by phosphoglucomutase: AciX9_2527, AciX9_2688.

Compounds on the reference map, across all species
Pyruvate; Acetyl-CoA; D-Glucose; Acetate; Oxaloacetate; Thiamin diphosphate; Phosphoenolpyruvate; Acetaldehyde; D-Fructose 6-phosphate; D-Glucose 1-phosphate; Glycerone phosphate; D-Glyceraldehyde 3-phosphate; (S)-Lactate; 3-Phospho-D-glycerate; beta-D-Glucose; 3-Phospho-D-glyceroyl phosphate; alpha-D-Glucose; D-Fructose 1,6-bisphosphate; Ethanol; 2-Phospho-D-glycerate; alpha-D-Glucose 6-phosphate; 2,3-Bisphospho-D-glycerate; beta-D-Glucose 6-phosphate; Salicin; 2-(alpha-Hydroxyethyl)thiamine diphosphate; Arbutin; Arbutin 6-phosphate; Salicin 6-phosphate; Enzyme N6-(lipoyl)lysine; Enzyme N6-(dihydrolipoyl)lysine; [Dihydrolipoyllysine-residue acetyltransferase] S-acetyldihydrolipoyllysine

Modules complete in this genome
* Glycolysis, core module involving three-carbon compounds (M00002)
* Gluconeogenesis, oxaloacetate => fructose-6P (M00003)
* Pyruvate oxidation, pyruvate => acetyl-CoA (M00307)

Related pathways
* Citrate cycle (TCA cycle); Pentose phosphate pathway; Starch and sucrose metabolism; Pyruvate metabolism; Propanoate metabolism
